One subsystem of Gut microbiome atlas model msp_0314, a genome-scale metabolic model of unclassified Christensenellaceae-Catabacteriaceae (metagenomic species pangenome msp_0314): 23 reactions.
The model file names no subsystems; reactions are grouped by the subsystem or pathway that their identifiers have in BiGG, VMH, KEGG or MetaCyc, so a group may be only a fragment of its pathway.

1. ATP:L-aspartate 4-phosphotransferase, EC 2.7.2.4
   ATP + L-Aspartate + H+ <-> ADP + 4-Phospho-L-aspartate  (cytosol)

2. L-Aspartate-4-semialdehyde:NADP+ oxidoreductase (phosphorylating), EC 1.2.1.11
   NADP + Phosphate + L-Aspartate4-semialdehyde <-> NADPH + 4-Phospho-L-aspartate  (cytosol)

3. Sarcosine:oxygen oxidoreductase (demethylating), EC 1.5.3.1
   H2O + O2 + Sarcosine -> H2O2 + Glycine + Formaldehyde  (cytosol)

4. Glycine:2-oxoglutarate aminotransferase, EC 2.6.1.4
   2-Oxoglutarate + Glycine <-> L-Glutamate + Glyoxalate  (cytosol)

5. 3-Phosphoserine:2-oxoglutarate aminotransferase, EC 2.6.1.52
   2-Oxoglutarate + phosphoserine <-> L-Glutamate + 3-Phosphonooxypyruvate  (cytosol)

6. L-2,4-diaminobutyrate:2-oxoglutarate 4-aminotransferase, EC 2.6.1.76
   L-Glutamate + L-Aspartate4-semialdehyde <-> 2-Oxoglutarate + L-2,4-Diaminobutyrate  (cytosol)

7. L-2,4-diaminobutanoate carboxy-lyase, EC 4.1.1.86
   H+ + L-2,4-Diaminobutyrate -> CO2 + 1,3-Propanediamine  (cytosol)

8. 3-Phospho-D-glycerate:NAD+ 2-oxidoreductase, EC 1.1.1.95
   NADH + H+ + 3-Phosphonooxypyruvate -> NAD + 3-Phosphoglycerate  (cytosol)

9. L-Threonine acetaldehyde-lyase, EC 4.1.2.5
   Glycine + Acetaldehyde -> L-Threonine  (cytosol)

10. 5,10-Methylenetetrahydrofolate:glycine hydroxymethyltransferase, EC 2.1.2.1
   H2O + Glycine + 5-10-Methylenetetrahydrofolate <-> L-Serine + Tetrahydrofolate  (cytosol)

11. L-serine ammonia-lyase, EC 4.2.1.13, 4.3.1.15, 4.3.1.17, 4.3.1.19
   L-Serine -> NH3 + Pyruvate  (cytosol)

12. L-Serine hydro-lyase (adding indoleglycerol-phosphate), EC 4.2.1.20
   L-Serine + Indoleglycerol phosphate -> H2O + L-Tryptophan + Glyceraldehyde3-phosphate  (cytosol)

13. S-aminomethyldihydrolipoylprotein:(6S)-tetrahydrofolate, EC 2.1.2.10
   Tetrahydrofolate + S-Aminomethyldihydrolipoylprotein <-> NH3 + 5-10-Methylenetetrahydrofolate + Dihydrolipolprotein  (cytosol)

14. dihydrolipoylprotein:NAD+ oxidoreductase, EC 1.8.1.4
   NAD + Dihydrolipolprotein <-> NADH + H+ + Lipoylprotein  (cytosol)

15. glycine:lipoylprotein oxidoreductase (decarboxylating and, EC 1.4.4.2
   Glycine + H+ + Lipoylprotein -> CO2 + S-Aminomethyldihydrolipoylprotein  (cytosol)

16. L-Cystathionine Lysteine-lyase (deaminating), EC 4.4.1.1
   H2O + Cystathionine <-> NH3 + L-Cysteine + 2-Oxobutyrate  (cytosol)

17. D-Glycerate:NADP+ 2-oxidoreductase, EC 1.1.1.26, 1.1.1.29, 1.1.1.81
   NADH + H+ + Hydroxypyruvate -> NAD + Glycerate  (cytosol)

18. D-Glycerate:NADP+ 2-oxidoreductase, EC 1.1.1.79, 1.1.1.81
   NADPH + H+ + Hydroxypyruvate -> NADP + Glycerate  (cytosol)

19. L-Threonine:NAD+ oxidoreductase, EC 1.1.1.103
   NADH + H+ + L-2-Amino-acetoacetate -> NAD + L-Threonine  (cytosol)

20. O-Phospho-L-homoserine phospho-lyase (adding water), EC 4.2.3.1, 4.2.99.2
   H2O + O-Phospho-L-homoserine -> Phosphate + H+ + L-Threonine  (cytosol)

21. p-cumic alcohol:NAD+ oxidoreductase, EC 1.2.1.8
   H2O + NAD + Betaine aldehyde -> NADH + 2 H+ + BET  (cytosol)

22. p-Cumic alcohol:NADP+ oxidoreductase, EC 1.2.1.8
   H2O + NADP + Betaine aldehyde -> NADPH + 2 H+ + BET  (cytosol)

23. L-Allothreonine acetaldehyde-lyase, EC 4.1.2.5
   L-Allothreonine -> Glycine + Acetaldehyde  (cytosol)

Subsystem: Glycine, serine and threonine metabolism